Pentose and glucuronate interconversion in Mobilisporobacter senegalensis

Class: Carbohydrate metabolism. Proteins placed by automatic annotation (unreviewed entries).

Member: glucuronate isomerase (EC 5.3.1.12). Genes: uxaC (EDD66_10773, A0A3N1XKB3)
  D-glucuronate = D-fructuronate [RHEA:13049]
  aldehydo-D-galacturonate = keto-D-tagaturonate [RHEA:27702]
Member: mannonate dehydratase (EC 4.2.1.8). Genes: EDD66_11442 (A0A3N1X9N8), uxuA (EDD66_10772, A0A3N1XLW1)
  D-mannonate = 2-dehydro-3-deoxy-D-gluconate + H2O [RHEA:20097]
